NAD(+) biosynthesis in Mizuhopecten yessoensis

Class: Cofactor biosynthesis. Proteins placed by automatic annotation (unreviewed entries).

Sub-pathway: nicotinamide D-ribonucleotide from 5-phospho-alpha-D-ribose 1-diphosphate and nicotinamide
Step 1 of 1: nicotinamide phosphoribosyltransferase (EC 2.4.2.12). Genes: KP79_PYT12122 (A0A210Q2J7)
  beta-nicotinamide D-ribonucleotide + diphosphate = 5-phospho-alpha-D-ribose 1-diphosphate + nicotinamide + H(+) [RHEA:16149]

Sub-pathway: nicotinate D-ribonucleotide from nicotinate
Step 1 of 1: nicotinate phosphoribosyltransferase (EC 6.3.4.21). Genes: KP79_PYT23916 (A0A210PZ29)
  5-phospho-alpha-D-ribose 1-diphosphate + nicotinate + ATP + H2O = nicotinate beta-D-ribonucleotide + ADP + phosphate + diphosphate [RHEA:36163]

Sub-pathway: quinolinate from L-kynurenine
Step 1 of 3: kynurenine 3-monooxygenase (EC 1.14.13.9). Genes: KMO (KP79_PYT10513, A0A210QXG3)
  L-kynurenine + NADPH + O2 + H(+) = 3-hydroxy-L-kynurenine + NADP(+) + H2O [RHEA:20545]
Step 2 of 3: kynureninase (EC 3.7.1.3). Genes: KYNU (KP79_PYT23621, A0A210Q8V9)
  L-kynurenine + H2O = anthranilate + L-alanine + H(+) [RHEA:16813]
  3-hydroxy-L-kynurenine + H2O = 3-hydroxyanthranilate + L-alanine + H(+) [RHEA:25143]
Step 2 of 3: kynureninase (EC 3.7.1.3). Genes: KYNU (KP79_PYT06022, A0A210PMX9), KYNU (KP79_PYT24219, A0A210Q102)
  3-hydroxy-L-kynurenine + H2O = 3-hydroxyanthranilate + L-alanine + H(+) [RHEA:25143]
  L-kynurenine + H2O = anthranilate + L-alanine + H(+) [RHEA:16813]
Step 3 of 3: 3-hydroxyanthranilate 3,4-dioxygenase (EC 1.13.11.6). Genes: KP79_PYT10243 (A0A210QBB8)
  3-hydroxyanthranilate + O2 = (2Z,4Z)-2-amino-3-carboxymuconate 6-semialdehyde [RHEA:17953]

Sub-pathway: nicotinate D-ribonucleotide from quinolinate
Step 1 of 1: nicotinate-nucleotide diphosphorylase (carboxylating) (EC 2.4.2.19). Genes: KP79_PYT15718 (A0A210QTU2)
  nicotinate beta-D-ribonucleotide + CO2 + diphosphate = quinolinate + 5-phospho-alpha-D-ribose 1-diphosphate + 2 H(+) [RHEA:12733]

Not placed at a step:
Other members. Genes: KP79_PYT06724 (A0A210QN82)
